Peptidoglycan biosynthesis in Chitinophaga rupis

Class: Cell wall biogenesis. Proteins placed by automatic annotation (unreviewed entries).

Member: D-alanine--D-alanine ligase (EC 6.3.2.4). Genes: ddl (SAMN04488505_10362, A0A1H7UPA5)
  2 D-alanine + ATP = D-alanyl-D-alanine + ADP + phosphate + H(+) [RHEA:11224]
Member: UDP-N-acetylmuramate dehydrogenase (EC 1.3.1.98). Genes: murB (SAMN04488505_113113, A0A1H8JQ41)
  UDP-N-acetyl-alpha-D-muramate + NADP(+) = UDP-N-acetyl-3-O-(1-carboxyvinyl)-alpha-D-glucosamine + NADPH + H(+) [RHEA:12248]
Member: glutamate racemase (EC 5.1.1.3). Genes: murI (SAMN04488505_11365, A0A1H8JJU8)
  L-glutamate = D-glutamate [RHEA:12813]
Member: UDP-N-acetylmuramoyl-L-alanine--D-glutamate ligase (EC 6.3.2.9). Genes: murD (SAMN04488505_11723, A0A1H8KLN0)
  UDP-N-acetyl-alpha-D-muramoyl-L-alanine + D-glutamate + ATP = UDP-N-acetyl-alpha-D-muramoyl-L-alanyl-D-glutamate + ADP + phosphate + H(+) [RHEA:16429]
Member: UDP-N-acetylglucosamine 1-carboxyvinyltransferase (EC 2.5.1.7). Genes: murA (SAMN04488505_1011206, A0A1H7L8Y7)
  phosphoenolpyruvate + UDP-N-acetyl-alpha-D-glucosamine = UDP-N-acetyl-3-O-(1-carboxyvinyl)-alpha-D-glucosamine + phosphate [RHEA:18681]
Member: UDP-N-acetylmuramate--L-alanine ligase (EC 6.3.2.8). Genes: murC (SAMN04488505_11720, A0A1H8KMG5)
  UDP-N-acetyl-alpha-D-muramate + L-alanine + ATP = UDP-N-acetyl-alpha-D-muramoyl-L-alanine + ADP + phosphate + H(+) [RHEA:23372]
Member: UDP-N-acetylmuramoyl-L-alanyl-D-glutamate--2,6-diaminopimelate ligase (EC 6.3.2.13). Genes: murE (SAMN04488505_11725, A0A1H8KM44)
  UDP-N-acetyl-alpha-D-muramoyl-L-alanyl-D-glutamate + meso-2,6-diaminopimelate + ATP = UDP-N-acetyl-alpha-D-muramoyl-L-alanyl-gamma-D-glutamyl-meso-2,6-diaminopimelate + ADP + phosphate + H(+) [RHEA:23676]
Member: peptidoglycan glycosyltransferase (EC 2.4.99.28). Genes: mtgA (SAMN04488505_101908, A0A1H7JYT7)
  [GlcNAc-(1->4)-Mur2Ac(oyl-L-Ala-gamma-D-Glu-L-Lys-D-Ala-D-Ala)](n)-di-trans,octa-cis-undecaprenyl diphosphate + beta-D-GlcNAc-(1->4)-Mur2Ac(oyl-L-Ala-gamma-D-Glu-L-Lys-D-Ala-D-Ala)-di-trans,octa-cis-undecaprenyl diphosphate = [GlcNAc-(1->4)-Mur2Ac(oyl-L-Ala-gamma-D-Glu-L-Lys-D-Ala-D-Ala)](n+1)-di-trans,octa-cis-undecaprenyl diphosphate + di-trans,octa-cis-undecaprenyl diphosphate + H(+) [RHEA:23708]
Member: UDP-N-acetylmuramoyl-tripeptide--D-alanyl-D-alanine ligase (EC 6.3.2.10). Genes: murF (SAMN04488505_101431, A0A1H7I024)
  D-alanyl-D-alanine + UDP-N-acetyl-alpha-D-muramoyl-L-alanyl-gamma-D-glutamyl-meso-2,6-diaminopimelate + ATP = UDP-N-acetyl-alpha-D-muramoyl-L-alanyl-gamma-D-glutamyl-meso-2,6-diaminopimeloyl-D-alanyl-D-alanine + ADP + phosphate + H(+) [RHEA:28374]
Member: phospho-N-acetylmuramoyl-pentapeptide-transferase (EC 2.7.8.13). Genes: mraY (SAMN04488505_11724, A0A1H8KM17)
  UDP-N-acetyl-alpha-D-muramoyl-L-alanyl-gamma-D-glutamyl-meso-2,6-diaminopimeloyl-D-alanyl-D-alanine + di-trans,octa-cis-undecaprenyl phosphate = di-trans,octa-cis-undecaprenyl diphospho-N-acetyl-alpha-D-muramoyl-L-alanyl-D-glutamyl-meso-2,6-diaminopimeloyl-D-alanyl-D-alanine + UMP [RHEA:28386]
Member: undecaprenyldiphospho-muramoylpentapeptide beta-N-acetylglucosaminyltransferase (EC 2.4.1.227). Genes: murG (SAMN04488505_11721, A0A1H8KMJ6)
  di-trans,octa-cis-undecaprenyl diphospho-N-acetyl-alpha-D-muramoyl-L-alanyl-D-glutamyl-meso-2,6-diaminopimeloyl-D-alanyl-D-alanine + UDP-N-acetyl-alpha-D-glucosamine = di-trans,octa-cis-undecaprenyl diphospho-[N-acetyl-alpha-D-glucosaminyl-(1->4)]-N-acetyl-alpha-D-muramoyl-L-alanyl-D-glutamyl-meso-2,6-diaminopimeloyl-D-alanyl-D-alanine + UDP + H(+) [RHEA:31227]
Other members. Genes: SAMN04488505_101734 (A0A1H7J6E1), SAMN04488505_1011124 (A0A1H7KXL3), SAMN04488505_1011152 (A0A1H7L248), SAMN04488505_102193 (A0A1H7PX63), SAMN04488505_109203 (A0A1H8FIY8), SAMN04488505_113162 (A0A1H8JVT3)
